Peptidyl-diphthamide biosynthesis in Aspergillus leporis

Class: Protein modification. Proteins placed by automatic annotation (unreviewed entries).

Member: 2-(3-amino-3-carboxypropyl)histidine synthase (EC 2.5.1.108). Genes: BDV29DRAFT_173665 (A0A5N5X152)
  L-histidyl-[translation elongation factor 2] + S-adenosyl-L-methionine = 2-[(3S)-amino-3-carboxypropyl]-L-histidyl-[translation elongation factor 2] + S-methyl-5'-thioadenosine + H(+) [RHEA:36783]
Member: diphthine methyl ester synthase (EC 2.1.1.314). Genes: BDV29DRAFT_190552 (A0A5N5X2F1)
  2-[(3S)-amino-3-carboxypropyl]-L-histidyl-[translation elongation factor 2] + 4 S-adenosyl-L-methionine = diphthine methyl ester-[translation elongation factor 2] + 4 S-adenosyl-L-homocysteine + 3 H(+) [RHEA:42652]
Member. Genes: BDV29DRAFT_202063 (A0A5N5WWL1)
  [3Fe-4S](1+)-[protein] + Fe(2+)-[Dph3] = [3Fe-4S](0)-[protein] + Fe(3+)-[Dph3] [RHEA:71235]
  2 [3Fe-4S](0)-[protein] + 2 Fe(2+)-[Dph3] + NADH = 2 [4Fe-4S](1+)-[protein] + 2 [Dph3] + NAD(+) + H(+) [RHEA:71239]
Other members. Genes: BDV29DRAFT_189626 (A0A5N5X5Y2), BDV29DRAFT_152882 (A0A5N5XC68)
